Organism: Sorghum bicolor
Source: MapMan bin assignment (PLAZA 5.0)

Genes assigned to this bin (3):
- LOC8078696 (fructose-bisphosphate aldolase, cytoplasmic isozyme)
- LOC8082275 (fructose-bisphosphate aldolase 5, cytosolic)
- LOC8084524 (fructose-bisphosphate aldolase 1, cytoplasmic)

MapMan bin: Carbohydrate metabolism > sucrose metabolism > biosynthesis > cytosolic fructose-bisphosphate aldolase
Identifier: 3.1.2.2
Parent bin: Carbohydrate metabolism > sucrose metabolism > biosynthesis
